Pathway: Mineral absorption - Dipodomys spectabilis (banner-tailed kangaroo rat)
KEGG pathway dsp04978
Organism: Dipodomys spectabilis (banner-tailed kangaroo rat) (Eukaryotes > Animals > Mammals > Rodents)
Genes are placed on KEGG's reference pathway by orthology. The organism may not use every step.
Class: Organismal Systems > Digestive system

Interactions and regulation (reference wiring, genes placed by orthology)
  Key: -> activation, -| inhibition, => induced expression, =| repressed expression, --- binding, -+- dissociation, ..> indirect effect, -/- lost interaction, ... state change.
  Calcitriol --- Vdr
  Vdr => Slc34a1 group (Slc34a1, Slc34a3, Slc34a2, 122128187 [SLC34A]); 122105875 [TRPV6]; S100g; Atp2b3 group (Atp2b3, Atp2b2, Atp2b4, Atp2b1); Slc8a1/Slc8a3/Slc8a2
  Calcium cation --- S100g
  S100g -+- Calcium cation
  Slc40a1/122112103 [SLC40A1] --- Heph/Hephl1
  Fe3+ --- 122095610 [TF]/122095611 [TF]
  Copper --- Atox1

Genes
  Hmox1 (122119246): heme oxygenase 1 [K00510; EC 1.14.14.18]
  Fth1 (122104839): ferritin heavy chain [K00522; EC 1.16.3.1]
  122118601: ferritin heavy chain-like [K00522; EC 1.16.3.1]
  122128160: ferritin heavy chain-like [K00522; EC 1.16.3.1]
  122128183: ferritin heavy chain-like [K00522; EC 1.16.3.1]
  Fxyd2 (122110287): sodium/potassium-transporting ATPase subunit gamma isoform X1 [K01538]
  Atp1a3 (122097361): sodium/potassium-transporting ATPase subunit alpha-3 [K01539; EC 7.2.2.13]
  Atp1a4 (122109204): sodium/potassium-transporting ATPase subunit alpha-4 [K01539; EC 7.2.2.13]
  122109693: sodium/potassium-transporting ATPase subunit alpha-2 isoform X1 [K01539; EC 7.2.2.13]
  Atp1a1 (122118322): sodium/potassium-transporting ATPase subunit alpha-1 isoform X1 [K01539; EC 7.2.2.13]
  Atp1b3 (122095270): sodium/potassium-transporting ATPase subunit beta-3 [K01540]
  Atp1b4 (122095401): protein ATP1B4 isoform X1 [K01540]
  122098267: sodium/potassium-transporting ATPase subunit beta-3-like [K01540]
  Atp1b2 (122100434): sodium/potassium-transporting ATPase subunit beta-2 [K01540]
  Atp1b1 (122103692): sodium/potassium-transporting ATPase subunit beta-1 [K01540]
  122105875: transient receptor potential cation channel subfamily V member 6 [K04975]
  Trpm6 (122124675): transient receptor potential cation channel subfamily M member 6 [K04981; EC 2.7.11.1]
  Trpm7 (122114377): transient receptor potential cation channel subfamily M member 7 isoform X1 [K04982; EC 2.7.11.1]
  Clcn2 (122097390): chloride channel 2 [K05011]
  Slc6a19 (122121012): sodium-dependent neutral amino acid transporter B(0)AT1 [K05334]
  Slc8a1 (122104501): sodium/calcium exchanger 1 isoform X1 [K05849]
  Slc8a3 (122118701): sodium/calcium exchanger 3 [K05849]
  Slc8a2 (122125851): sodium/calcium exchanger 2 isoform X1 [K05849]
  Atp2b3 (122097023): plasma membrane calcium-transporting ATPase 3 isoform X1 [K05850; EC 7.2.2.10]
  Atp2b2 (122107988): plasma membrane calcium-transporting ATPase 2 [K05850; EC 7.2.2.10]
  Atp2b4 (122109176): plasma membrane calcium-transporting ATPase 4 isoform X1 [K05850; EC 7.2.2.10]
  Atp2b1 (122119260): plasma membrane calcium-transporting ATPase 1 [K05850; EC 7.2.2.10]
  Atox1 (122115451): copper chaperone [K07213]
  122120090: plasma membrane ascorbate-dependent reductase CYBRD1 [K08370; EC 7.2.1.3]
  Vdr (122106360): vitamin D3 receptor [K08539]
  Slc9a3 (122121030): sodium/hydrogen exchanger 3 [K12040]
  122101419: ferritin light chain-like [K13625]
  122110905: ferritin light chain-like [K13625]
  122119235: ferritin light chain-like [K13625]
  Ftl (122125842): ferritin light chain [K13625]
  122128147: ferritin light chain-like [K13625]
  Slc26a3 (122111911): chloride anion exchanger [K14078]
  Slc5a1 (122095961): sodium/glucose cotransporter 1 [K14158]
  122122028: sodium/glucose cotransporter 1-like [K14158]
  Slc46a1 (122119295): proton-coupled folate transporter [K14613]
  Slc34a1 (122096504): sodium-dependent phosphate transport protein 2A [K14683]
  Slc34a3 (122102547): LOW QUALITY PROTEIN: sodium-dependent phosphate transport protein 2C [K14683]
  Slc34a2 (122104109): sodium-dependent phosphate transport protein 2B isoform X1 [K14683]
  122128187: sodium-dependent phosphate transport protein 2B-like [K14683]
  122112103: solute carrier family 40 member 1-like [K14685]
  Slc40a1 (122114974): solute carrier family 40 member 1 [K14685]
  Slc31a1 (122121395): high affinity copper uptake protein 1 isoform X1 [K14686]
  Slc30a1 (122109312): zinc transporter 1 [K14688]
  Slc26a6 (122095635): LOW QUALITY PROTEIN: solute carrier family 26 member 6 [K14704]
  Slc26a9 (122109590): solute carrier family 26 member 9 [K14706]
  Slc39a4 (122098913): zinc transporter ZIP4 [K14710]
  S100g (122108513): protein S100-G [K14734]
  Heph (122100586): hephaestin [K14735; EC 1.16.3.1]
  Hephl1 (122112436): ferroxidase HEPHL1 [K14735; EC 1.16.3.1]
  122095610: inhibitor of carbonic anhydrase-like [K14736]
  122095611: serotransferrin-like [K14736]
  Steap1 (122111892): metalloreductase STEAP1 [K14737; EC 1.16.1.-]
  Steap2 (122111891): metalloreductase STEAP2 [K14738; EC 1.16.1.-]
  Atp7a (122097649): copper-transporting ATPase 1 isoform X1 [K17686; EC 7.2.2.8]
  Atp7b (122112913): copper-transporting ATPase 2 [K17686; EC 7.2.2.8]
  Slc11a2 (122098342): natural resistance-associated macrophage protein 2 isoform X1 [K21398]
  Hmox2 (122123859): heme oxygenase 2 [K21418; EC 1.14.14.18]
